Purine salvage in Neisseria meningitidis MC58

Genome GCF_000008805.1 (Betaproteobacteria); 3 of 5 orthologous groups present.

- Apt, Adenine/guanine phosphoribosyltransferases (COG0503; EC 2.4.2.7): NMB_RS08690 (WP_009346368.1, 199 aa)
  AMP + diphosphate = 5-phospho-alpha-D-ribose 1-diphosphate + adenine
- HptA, Hypoxanthine-guanine phosphoribosyltransferase (COG0634; EC 2.4.2.8): NMB_RS10680 (WP_002242054.1, 187 aa)
  IMP + diphosphate = hypoxanthine + 5-phospho-alpha-D-ribose 1-diphosphate
- Hpt1, Hypoxanthine phosphoribosyltransferase (COG2236; EC  2.4.2.8;EC 2.4.2.22): NMB_RS09940 (WP_002244314.1, 175 aa)
  IMP + diphosphate = hypoxanthine + 5-phospho-alpha-D-ribose 1-diphosphate; XMP + diphosphate = xanthine + 5-phospho-alpha-D-ribose 1-diphosphate
Not found in this genome: DeoD (COG0813), XapA (COG0005)
